Glycolysis in Brassica rapa

Class: Carbohydrate degradation. Proteins placed by automatic annotation (unreviewed entries).

Sub-pathway: D-glyceraldehyde 3-phosphate and glycerone phosphate from D-glucose
Step 1 of 4: hexokinase (EC 2.7.1.1). Genes: Bra036699 (M4F6I9), BRAPAZ1V2_A09P13460.2 (A0A3P5XWG5)
  a D-hexose + ATP = a D-hexose 6-phosphate + ADP + H(+) [RHEA:22740]
  D-fructose + ATP = D-fructose 6-phosphate + ADP + H(+) [RHEA:16125]
Step 2 of 4: glucose-6-phosphate isomerase (EC 5.3.1.9). Genes: pgi (M4DBF9), pgi (BRAPAZ1V2_A01P16060.2, A0A3P5Z8A6), pgi (BRAPAZ1V2_A03P56650.2, A0A3P6AE22), pgi (BRAPAZ1V2_A09P21470.2, A0A8D9CN56)
  alpha-D-glucose 6-phosphate = beta-D-fructose 6-phosphate [RHEA:11816]
Step 3 of 4: diphosphate--fructose-6-phosphate 1-phosphotransferase (EC 2.7.1.90). Genes: PFP-ALPHA (M4DGV8), Bra016799 (M4DJX1), PFP-BETA (M4DT90), PFP-ALPHA (BRAPAZ1V2_A07P44290.2, A0A3P6BAS8), PFP-BETA (BRAPAZ1V2_A06P09910.2, A0A8D9D3Z4), PFP-BETA (BRAPAZ1V2_A09P28780.2, A0A8D9FZG7), BRAPAZ1V2_A08P35690.2 (A0A8D9M669)
  beta-D-fructose 6-phosphate + diphosphate = beta-D-fructose 1,6-bisphosphate + phosphate + H(+) [RHEA:13613]
Step 3 of 4: 6-phosphofructokinase (EC 2.7.1.11). Genes: PFK (M4CF19), Bra030394 (M4ENM4), PFK (BRAPAZ1V2_A03P13320.2, A0A3P5ZH66), PFK (BRAPAZ1V2_A02P13680.2, A0A3P6A3W3), PFK (BRAPAZ1V2_A03P47790.2, A0A3P6AE94), PFK (BRAPAZ1V2_A08P25640.2, A0A3P6BU13), PFK (BRAPAZ1V2_A09P70080.2, A0A8D9CZR5), BRAPAZ1V2_A01P15390.2 (A0A8D9GUT4), PFK (BRAPAZ1V2_A01P17820.2, A0A8D9GWS6), BRAPAZ1V2_A01P05410.2 (A0A8D9LTZ6), PFK (BRAPAZ1V2_A01P08770.2, A0AB40ECQ0)
  beta-D-fructose 6-phosphate + ATP = beta-D-fructose 1,6-bisphosphate + ADP + H(+) [RHEA:16109]
Step 4 of 4: fructose-bisphosphate aldolase (EC 4.1.2.13). Genes: Bra006960 (M4CRW8), Bra010717 (M4D2L4), Bra014340 (M4DCX3), Bra017233 (M4DL52), Bra017234 (M4DL53), Bra019639 (M4DSZ6), Bra028543 (M4EIC8), Bra030303 (M4END3), Bra031181 (M4EQV8), Bra033589 (M4EXQ2), Bra033590 (M4EXQ3), Q39414, Bra009517 (A0A397XP57), BRAPAZ1V2_A09P58450.2 (A0A397Y162), Bra026426 (A0A398AMA7), BRAPAZ1V2_A06P56800.2 (A0A3P5Z0M7), Bra011884 (A0A3P5Z3B5), BRAPAZ1V2_A07P23230.2 (A0A3P6AY04), BRAPAZ1V2_A02P39300.2 (A0A3P6B3V5), BRAPAZ1V2_A08P26530.2 (A0A3P6CEG4), BRAPAZ1V2_A04P29250.2 (A0A3P6CX87), BRAPAZ1V2_A03P01390.2 (A0A8D9DNA3), BRAPAZ1V2_A04P07240.2 (A0A8D9HTY7), BRAPAZ1V2_A04P17460.2 (A0A8D9HWN6), BRAPAZ1V2_A04P29260.2 (A0A8D9HXY6)
  beta-D-fructose 1,6-bisphosphate = D-glyceraldehyde 3-phosphate + dihydroxyacetone phosphate [RHEA:14729]

Sub-pathway: pyruvate from D-glyceraldehyde 3-phosphate
Step 3 of 5: phosphoglycerate mutase (2,3-diphosphoglycerate-dependent) (EC 5.4.2.11); phosphoglycerate mutase (2,3-diphosphoglycerate-independent) (EC 5.4.2.12). Genes: Bra029700 (M4ELN2), Bra030799 (M4EPS8), BRAPAZ1V2_A05P46270.2 (A0A8D9DLV9), BRAPAZ1V2_A08P36930.2 (A0A8D9M756)
  (2R)-2-phosphoglycerate = (2R)-3-phosphoglycerate [RHEA:15901]
Step 5 of 5: pyruvate kinase (EC 2.7.1.40). Genes: Bra001095 (M4CA66), Bra001896 (M4CCG6), Bra002822 (M4CF40), Bra003095 (M4CFW3), Bra006965 (M4CRX3), Bra007286 (M4CSU4), Bra009352 (M4CYQ5), Bra009818 (M4D020), Bra010164 (M4D115), Bra019634 (M4DSZ1), Bra023780 (M4E4S6), Bra028934 (M4EJG8), Bra031951 (M4ET21), Bra036411 (M4F5Q5), Bra022618 (M4FIK4), Bra037750 (A0A397XRQ6), Bra028545 (A0A397YLE3), Bra038654 (A0A397YZX9), BRAPAZ1V2_A09P58520.2 (A0A3P5YRG2), BRAPAZ1V2_A05P49540.2 (A0A3P5YZX5), BRAPAZ1V2_A03P33570.2 (A0A3P5ZL85), Bra006008 (A0A3P5ZSN1), BRAPAZ1V2_A03P13500.2 (A0A3P6A398), BRAPAZ1V2_A10P14410.2 (A0A3P6CH85), BRAPAZ1V2_A04P07150.2 (A0A3P6CS99), BRAPAZ1V2_A09P62440.2 (A0A8D9CVS7), BRAPAZ1V2_A01P35400.2 (A0A8D9H033), BRAPAZ1V2_A01P48700.2 (A0A8D9H3A2), BRAPAZ1V2_A10P10770.2 (A0A8D9I5K0), BRAPAZ1V2_A02P16390.2 (A0A8D9LZC5)
  pyruvate + ATP = phosphoenolpyruvate + ADP + H(+) [RHEA:18157]

Not placed at a step:
Other members. Genes: Bra006961 (M4CRW9), Bra010616 (M4D2B6), Bra011789 (M4D5N2), Bra014254 (M4DCN8), Bra015599 (M4DGH5), Bra015942 (M4DHG5), Bra017231 (M4DL50), Bra018378 (M4DPD7), Bra018850 (M4DQQ7), Bra023072 (M4E2S1), Bra035821 (M4F421), Bra039025 (M4FD55), Q6W7E8, PFP-ALPHA (A0A397Z4U1), Bra030490 (A0A397ZAY0), BRAPAZ1V2_A06P03280.2 (A0A3P5YN37), BRAPAZ1V2_A05P35330.2 (A0A3P5YWD1), BRAPAZ1V2_A01P01300.2 (A0A3P5Z0P5), BRAPAZ1V2_A05P16320.2 (A0A3P5Z9K8), Bra005261 (A0A3P5ZB64), Bra029936 (A0A3P5ZN10), BRAPAZ1V2_A07P01020.2 (A0A3P6B439), BRAPAZ1V2_A08P03280.2 (A0A3P6BJD9), BRAPAZ1V2_A07P42060.2 (A0A3P6BKX9), BRAPAZ1V2_A08P25430.2 (A0A3P6BXI7), PFP-ALPHA (BRAPAZ1V2_A08P31780.2, A0A3P6C178), BRAPAZ1V2_A04P29280.2 (A0A3P6CXL4), PFP-ALPHA (BRAPAZ1V2_A06P17870.2, A0A8D9D914), BRAPAZ1V2_A06P37460.2 (A0A8D9D9M1), PFK (BRAPAZ1V2_A06P52590.2, A0A8D9DCJ9), BRAPAZ1V2_A05P09430.2 (A0A8D9DID8), BRAPAZ1V2_A03P03910.2 (A0A8D9DR99), BRAPAZ1V2_A09P08800.2 (A0A8D9FWP2), BRAPAZ1V2_A09P58460.2 (A0A8D9G257), BRAPAZ1V2_A09P70940.2 (A0A8D9G455), BRAPAZ1V2_A05P30290.2 (A0A8D9GBR6), BRAPAZ1V2_A05P21330.2 (A0A8D9GCQ9), BRAPAZ1V2_A01P00250.2 (A0A8D9GTE5), BRAPAZ1V2_A01P25710.2 (A0A8D9GWR4), BRAPAZ1V2_A07P23270.2 (A0A8D9HN56), BRAPAZ1V2_A03P20050.2 (A0A8D9LND0), BRAPAZ1V2_A10P06730.2 (A0A8D9MEL4), PFK (BRAPAZ1V2_A10P14690.2, A0A8D9MFJ6), BRAPAZ1V2_A10P29230.2 (A0A8D9MGM7), BRAPAZ1V2_A10P33470.2 (A0A8D9MHP0), BRAPAZ1V2_A03P43340.2 (A0ACM8RBV0)
